PDILT: predicted functional interactions
Reactome functional interaction network. Organism: Homo sapiens.

- PDILT has a predicted functional interaction (classifier score) with CALR3 (0.89).